A KEGG organism pathway
Organism: Geminocystis sp. NIES-3708 (Prokaryotes > Bacteria > Cyanobacteriota > Geminocystis)
Projected from a reference pathway through KEGG orthologs, so not all of it need apply to this organism.

## Reactions
- Succinate semialdehyde => Succinate. Succinate semialdehyde + NAD+ + H2O <=> Succinate + NADH + H+ (R00713, EC 1.2.1.16). Catalysed by succinate-semialdehyde dehydrogenase / glutarate-semialdehyde dehydrogenase: GM3708_2916.
- Succinate semialdehyde => Succinate. Succinate semialdehyde + NADP+ + H2O <=> Succinate + NADPH + H+ (R00714, EC 1.2.1.16, 1.2.1.79). Catalysed by succinate-semialdehyde dehydrogenase / glutarate-semialdehyde dehydrogenase: GM3708_2916.
- L-Glutamate <=> Ammonia + 2-Oxoglutarate. L-Glutamate + NADP+ + H2O <=> 2-Oxoglutarate + Ammonia + NADPH + H+ (R00248, EC 1.4.1.13, 1.4.1.4). Catalysed by glutamate dehydrogenase (NADP+): GM3708_2814; glutamate synthase (NADPH) small chain: GM3708_1639.
- L-Glutamine + 2-Oxoglutarate => L-Glutamate. 2 L-Glutamate + NADP+ <=> L-Glutamine + 2-Oxoglutarate + NADPH + H+ (R00114, EC 1.4.1.13). Catalysed by glutamate synthase (NADPH) small chain: GM3708_1639.
- L-Glutamate => L-Glutamine. ATP + L-Glutamate + Ammonia <=> ADP + Orthophosphate + L-Glutamine (R00253, EC 6.3.1.2). Catalysed by glutamine synthetase: GM3708_2435, GM3708_1913.
- L-Glutamine => Ammonia + L-Glutamate. L-Glutamine + H2O <=> L-Glutamate + Ammonia (R00256, EC 3.5.1.2, 6.3.5.5). Catalysed by glutaminase: GM3708_2049; carbamoyl-phosphate synthase large subunit: GM3708_3397; carbamoyl-phosphate synthase small subunit: GM3708_1516; phosphoribosylformylglycinamidine synthase subunit PurQ / glutaminase: GM3708_1960.
- L-Glutamine => Carbamoyl phosphate. 2 ATP + L-Glutamine + HCO3- + H2O <=> 2 ADP + Orthophosphate + L-Glutamate + Carbamoyl phosphate (R00575, EC 6.3.5.5). Catalysed by carbamoyl-phosphate synthase large subunit: GM3708_3397; carbamoyl-phosphate synthase small subunit: GM3708_1516.
- L-Glutamine => D-Glucosamine 6-phosphate. L-Glutamine + D-Fructose 6-phosphate <=> L-Glutamate + D-Glucosamine 6-phosphate (R00768, EC 2.6.1.16). Catalysed by glutamine---fructose-6-phosphate transaminase (isomerizing): GM3708_1232.
- L-Glutamine => 5-Phosphoribosylamine. 5-Phosphoribosylamine + Diphosphate + L-Glutamate <=> L-Glutamine + 5-Phospho-alpha-D-ribose 1-diphosphate + H2O (R01072, EC 2.4.2.14). Catalysed by amidophosphoribosyltransferase: GM3708_2732.
- (S)-1-Pyrroline-5-carboxylate <=> L-Glutamate. (S)-1-Pyrroline-5-carboxylate + NAD+ + 2 H2O <=> L-Glutamate + NADH + H+ (R00707, EC 1.2.1.88). Catalysed by RHH-type transcriptional regulator, proline utilization regulon repressor / proline dehydrogenase / delta 1-pyrroline-5-carboxylate dehydrogenase: GM3708_387.
- (S)-1-Pyrroline-5-carboxylate <=> L-Glutamate. (S)-1-Pyrroline-5-carboxylate + NADP+ + 2 H2O <=> L-Glutamate + NADPH + H+ (R00708, EC 1.2.1.88). Catalysed by RHH-type transcriptional regulator, proline utilization regulon repressor / proline dehydrogenase / delta 1-pyrroline-5-carboxylate dehydrogenase: GM3708_387.
- Pyruvate => L-Alanine. L-Alanine + NAD+ + H2O <=> Pyruvate + Ammonia + NADH + H+ (R00396, EC 1.4.1.1). Catalysed by alanine dehydrogenase: GM3708_2461.
- L-Aspartate <=> Oxaloacetate. L-Aspartate + 2-Oxoglutarate <=> Oxaloacetate + L-Glutamate (R00355, EC 2.6.1.1). Catalysed by aspartate aminotransferase: GM3708_2431.
- L-Aspartate => Oxaloacetate. L-Aspartate + H2O + Oxygen <=> Oxaloacetate + Ammonia + Hydrogen peroxide (R00357, EC 1.4.3.16). Catalysed by L-aspartate oxidase: GM3708_624.
- L-Asparagine => L-Aspartate. L-Asparagine + H2O <=> L-Aspartate + Ammonia (R00485, EC 3.5.1.1). Catalysed by L-asparaginase: GM3708_2006; L-asparaginase / beta-aspartyl-peptidase: GM3708_3402.
- L-Aspartate <=> L-Asparagine. ATP + L-Aspartate + L-Glutamine + H2O <=> AMP + Diphosphate + L-Asparagine + L-Glutamate (R00578, EC 6.3.5.4). Catalysed by asparagine synthase (glutamine-hydrolysing): GM3708_2216.
- L-Aspartate => N6-(1,2-Dicarboxyethyl)-AMP. GTP + IMP + L-Aspartate <=> GDP + Orthophosphate + N6-(1,2-Dicarboxyethyl)-AMP (R01135, EC 6.3.4.4). Catalysed by adenylosuccinate synthase: GM3708_3108.
- N6-(1,2-Dicarboxyethyl)-AMP => Fumarate. N6-(1,2-Dicarboxyethyl)-AMP <=> Fumarate + AMP (R01083, EC 4.3.2.2). Catalysed by adenylosuccinate lyase: GM3708_3441.
- L-Aspartate => N-Carbamoyl-L-aspartate. Carbamoyl phosphate + L-Aspartate <=> Orthophosphate + N-Carbamoyl-L-aspartate (R01397, EC 2.1.3.2). Catalysed by aspartate carbamoyltransferase catalytic subunit: GM3708_2164.
- L-Aspartate => N-(L-Arginino)succinate. ATP + L-Citrulline + L-Aspartate <=> AMP + Diphosphate + N-(L-Arginino)succinate (R01954, EC 6.3.4.5). Catalysed by argininosuccinate synthase: GM3708_3339.
- N-(L-Arginino)succinate => Fumarate. N-(L-Arginino)succinate <=> Fumarate + L-Arginine (R01086, EC 4.3.2.1). Catalysed by argininosuccinate lyase: GM3708_1104.

This pathway is Alanine, aspartate and glutamate metabolism - Geminocystis sp. NIES-3708.
KEGG pathway gee00250
Class: Metabolism > Amino acid metabolism
